Organism: Neochlamydia S13, genome GCF_000648235.2 (Chlamydiota); 1 of 12 orthologous groups of one pathway present.

- TadD, Flp/Tad pilus assembly pilotin TadD, contains TPR repeats (COG5010): TY21_RS03360 (WP_079979956.1, 1399 aa), TY21_RS04865 (WP_255501533.1, 462 aa), TY21_RS05360 (WP_042239732.1, 1259 aa), TY21_RS07625 (WP_042242606.1, 1505 aa), TY21_RS07970 (WP_042242171.1, 1296 aa), TY21_RS10030 (WP_042241458.1, 1217 aa), TY21_RS10095 (WP_052354594.1, 1525 aa), TY21_RS10325 (WP_042243428.1, 1285 aa), TY21_RS10330 (WP_145987376.1, 1162 aa), TY21_RS10670 (WP_130589762.1, 2158 aa), TY21_RS10685 (WP_130589765.1, 1392 aa)
Not found in this genome: CpaA (COG4960), CpaB (COG3745), CpaC (COG4964), CpaE (COG4963), CpaF (COG4962), Flp (COG3847), RcpB (COG6008), TadB (COG4965), TadC (COG2064), TadE (COG4961), TadF (COG6007)

Pathway or system: Flp/Tad pili.
